Oxidative Phosphorylation in Chitinivibrio alkaliphilus ACht1
Subsystem of EMBL GEMs Chitinivibrio alkaliphilus ACht1, a genome-scale metabolic model of Chitinivibrio alkaliphilus ACht1. It holds 5 reactions and 6 genes.
The model file names no subsystems; reactions are grouped by the subsystem or pathway that their identifiers have in BiGG, VMH, KEGG or MetaCyc, so a group may be only a fragment of its pathway.

reaction | equation | compartment | EC | gene rule | PMID
NADH dehydrogenase (ubiquinone-8 ) | H+ + Nicotinamide adenine dinucleotide - reduced + Ubiquinone-8 -> Nicotinamide adenine dinucleotide + Ubiquinol-8 | cytosol | - | WP_081698012.1 | -
NAD transhydrogenase | Nicotinamide adenine dinucleotide + Nicotinamide adenine dinucleotide phosphate - reduced -> Nicotinamide adenine dinucleotide - reduced + Nicotinamide adenine dinucleotide phosphate | cytosol | 1.6.1.3 | (WP_022636078.1 and WP_022636080.1) or (WP_022636078.1 and WP_022636080.1 and WP_034636444.1) | -
NAD(P) transhydrogenase (periplasm) | Nicotinamide adenine dinucleotide - reduced [cytosol] + Nicotinamide adenine dinucleotide phosphate [cytosol] + 2 H+ [periplasm] -> 2 H+ [cytosol] + Nicotinamide adenine dinucleotide [cytosol] + Nicotinamide adenine dinucleotide phosphate - reduced [cytosol] | several | 1.6.1.1 | WP_022636078.1 and WP_022636080.1 | -
Thioredoxin reductase (NADPH) | H+ + Nicotinamide adenine dinucleotide phosphate - reduced + Oxidized thioredoxin -> Nicotinamide adenine dinucleotide phosphate + Reduced thioredoxin | cytosol | 1.8.1.9 | WP_022636482.1 or (WP_022636047.1 and WP_022636482.1) | -
Thiosulfate Dehydrogenase Demethylmenaquinol 8  periplasm | 2-Demethylmenaquinol 8 [cytosol] + 2 H+ [periplasm] + Thiosulfate [periplasm] -> 2-Demethylmenaquinone 8 [cytosol] + 2 H+ [cytosol] + Hydrogen sulfide [periplasm] + Sulfite [periplasm] | several | - | - | -